Malonyl-CoA biosynthesis in Pneumocystis wakefieldiae

Class: Lipid metabolism. Proteins placed by automatic annotation (unreviewed entries).

Sub-pathway: malonyl-CoA from acetyl-CoA
Step 1 of 1: biotin carboxylase (EC 6.3.4.14); acetyl-CoA carboxylase (EC 6.4.1.2). Genes: MERGE_001197 (A0A899FSF3)
  N(6)-biotinyl-L-lysyl-[protein] + hydrogencarbonate + ATP = N(6)-carboxybiotinyl-L-lysyl-[protein] + ADP + phosphate + H(+) [RHEA:13501]
  hydrogencarbonate + acetyl-CoA + ATP = malonyl-CoA + ADP + phosphate + H(+) [RHEA:11308]
